DTTP biosynthesis in Spermophilus dauricus

Class: Pyrimidine metabolism. Proteins placed by automatic annotation (unreviewed entries).

Member: thymidylate synthase (EC 2.1.1.45). Genes: ENSSDAG00000013380.1 (A0A8C9Q142)
  dUMP + (6R)-5,10-methylene-5,6,7,8-tetrahydrofolate = 7,8-dihydrofolate + dTMP [RHEA:12104]
